One subsystem of KBase model GCF_000012225.1, a genome-scale metabolic model of Aster yellows witches'-broom phytoplasma AYWB: 3 reactions.
The model file names no subsystems; reactions are grouped by the subsystem or pathway that their identifiers have in BiGG, VMH, KEGG or MetaCyc, so a group may be only a fragment of its pathway.

- H2O + Bactoprenyl diphosphate -> Phosphate + 2 H+ + Undecaprenylphosphate in the cytosol. Undecaprenyl-diphosphate phosphohydrolase (EC 3.6.1.27), no gene assigned.
- Undecaprenylphosphate + UDP-N-acetylmuramoyl-L-alanyl-D-glutamyl-6-carboxy-L-lysyl-D-alanyl- D-alanine -> UMP + Undecaprenyl-diphospho-N-acetylmuramoyl-L-alanyl-D-glutamyl-meso-2-6-diaminopimeloyl-D-alanyl-D-alanine in the cytosol. UDP-N-acetylmuramoyl-L-alanyl-gamma-D-glutamyl-meso-2,6-diaminopimeloyl-D-alanyl-D-alanine:undecaprenyl-phosphate phospho-N-acetylmuramoyl-pentapeptide-transferase (EC 2.7.8.13), no gene assigned.
- UDP-N-acetylglucosamine + Undecaprenyl-diphospho-N-acetylmuramoyl-L-alanyl-D-glutamyl-meso-2-6-diaminopimeloyl-D-alanyl-D-alanine -> UDP + Undecaprenyl-diphospho-N-acetylmuramoyl--N-acetylglucosamine-L-ala-D-glu-meso-2-6-diaminopimeloyl-D-ala-D-ala in the cytosol. UDP-N-acetyl-D-glucosamine:undecaprenyl-diphospho-N-acetylmuramoyl-L-alanyl-gamma-D-glutamyl-meso-2,6-diaminopimeloyl-D-alanyl-D-alanine 4-beta-N-acetylglucosaminlytransferase (EC 2.4.1.227), no gene assigned.

Subsystem: Peptidoglycan biosynthesis